Organism: Lotus japonicus
Source: MapMan bin assignment (PLAZA 5.0)

U1 small nuclear ribonucleoprotein particle (14):
Lj1g0017598, Lj1g0019364, Lj1g0022981, Lj1g0025208, Lj2g0008447, Lj3g0000265, Lj3g0007971, Lj3g0019719, Lj4g0010267, Lj4g0020387, Lj4g0027634, Lj5g0005016, Lj5g0012181, Lj5g0025981

Small nuclear ribonucleoprotein particle (34):
Lj1g0004029, Lj1g0005259, Lj1g0014738, Lj1g0022752, Lj2g0011534, Lj2g0024539, Lj3g0003616, Lj3g0004634, Lj3g0005764, Lj3g0008201, Lj3g0014328, Lj3g0014785, Lj3g0015942, Lj3g0015983, Lj3g0019788, Lj3g0021058, Lj3g0023331, Lj4g0016988, Lj4g0018327, Lj4g0019776, Lj4g0020694, Lj4g0023033, Lj4g0025571, Lj5g0001158, Lj5g0011873,
Lj5g0018790, Lj6g0000948, Lj6g0005762, Lj6g0011974, Lj6g0012533, Lj6g0021579, LjContig00141g0023873, LjContig00470g0019612, LjContig00564g0010691

U4/U6 small nuclear ribonucleoprotein particle (6):
Lj1g0003905, Lj1g0027472, Lj4g0013167, Lj5g0008946, Lj5g0014436, Lj6g0016322

U5 small nuclear ribonucleoprotein particle (7):
Lj3g0008565 Lj1g0017737 Lj1g0006616 Lj6g0020369 Lj1g0020348 Lj4g0000935 Lj3g0016754

U4/U6 U5 small nuclear ribonucleoprotein particle (4):
Lj5g0014436, Lj2g0013565, Lj1g0021681, Lj6g0008289

MapMan bin: RNA processing > pre-mRNA splicing > U2-type-intron-specific major spliceosome
Identifier: 16.2.1
Parent bin: RNA processing > pre-mRNA splicing
Child terms with annotated genes: RNA processing > pre-mRNA splicing > U2-type-intron-specific major spliceosome > U1 small nuclear ribonucleoprotein particle (snRNP) (14); RNA processing > pre-mRNA splicing > U2-type-intron-specific major spliceosome > U2 small nuclear ribonucleoprotein particle (snRNP) (34); RNA processing > pre-mRNA splicing > U2-type-intron-specific major spliceosome > U4/U6 small nuclear ribonucleoprotein particle (snRNP) (6); RNA processing > pre-mRNA splicing > U2-type-intron-specific major spliceosome > U5 small nuclear ribonucleoprotein particle (snRNP) (7); RNA processing > pre-mRNA splicing > U2-type-intron-specific major spliceosome > U4/U6 U5 small nuclear ribonucleoprotein particle (snRNP) (4)
